Cellular respiration > oxidative phosphorylation > NADH dehydrogenase complex > module Q (electron output) > component *(NQO9/TYKY)
Solanum tuberosum, MapMan bin assignment (Mercator4 v7, UniTato)

Identifier: 2.4.1.2.4
Parent bin: Cellular respiration > oxidative phosphorylation > NADH dehydrogenase complex > module Q (electron output)

Genes assigned to this bin (2):
- Soltu.DM.10G015730
- Soltu.DM.01G049400
